Glycerolipid metabolism - Corynebacterium atypicum
KEGG pathway cax00561
Organism: Corynebacterium atypicum (Prokaryotes > Bacteria > Actinomycetota > Corynebacterium)
Projected from a reference pathway through KEGG orthologs, so not all of it need apply to this organism.
Class: Metabolism > Lipid metabolism

Reactions
1,2-Diacyl-sn-glycerol => Triacylglycerol. Triacylglycerol + CoA <=> 1,2-Diacyl-sn-glycerol + Acyl-CoA (R02251, EC 2.3.1.20). Catalysed by diacylglycerol O-acyltransferase / trehalose O-mycolyltransferase / mycolyltransferase Ag85: CATYP_09945.
sn-Glycerol 3-phosphate => Glycerol. sn-Glycerol 3-phosphate + H2O <=> Glycerol + Orthophosphate (R00841, EC 3.1.3.21). Catalysed by glycerol-1-phosphatase: CATYP_05655.
D-Glycerate => 2-Phospho-D-glycerate. D-Glycerate + ATP <=> 2-Phospho-D-glycerate + ADP (R08572, EC 2.7.1.165). Catalysed by glycerate 2-kinase: CATYP_03825.
